Target: Rrp36
Organism: Rattus norvegicus (translated from human by orthology)
Evidence: text mining, prediction, high-throughput screens or automatic expansion of pathway diagrams; not curated as such by hand
Identifier: D3ZDJ5

Text-mined or predicted regulation:
1. Transcription factors without a cited paper, each regulates transcription of Rrp36: Egr1, Ets1 [PAZAR, DoRothEA confidence D]